sulfate activation for sulfonation

Organism: Zea mays Ki11
Source: MaizeGDB_E2P2_Ki11 E2P2 pathway table (computationally predicted pathway/genome database)

Identifier: PWY-5340
Synonyms: sulfation pathway
Pathway class: Sulfur Compound Metabolism; Metabolite Activation
Evidence in the reference record: experimental

Summary (from the reference record of this pathway):
General Background The sulfonation of biological compounds (sulfoconjugation) is a fundamental metabolic process, in which a sulfate group is added to an oxygen moiety to form a sulfate ester bond. The sulfonation of biomolecules occurs widely and results in a dramatic change in the physicochemical property of the sulfonated compounds. Sulfonated macromolecules such as a glycosaminoglycan, heparin or a glucosinolate are involved in many important processes, such as cell adhesion, hemostasis, the viscoelastic properties of connective tissue, and plant defense mechanisms. The sulfonation of tyrosine residues has been established as a post-translational modification for many secretory and membrane proteins (see MONOMER-12487) and sulfated versions of lipids such as sphingolipids and galactoglycerolipids are found in the brain, peripheral nerves, and reproductive tissues of mammals. In addition, sulfoconjugation is important in the biotransformation of many low molecular weight compounds such as neurotransmitters and hormones, including catecholamines, iodothyronines, and steroids, and in the production of plant secondary metabolites, such as glucosinolates. Another role for sulfonation is the detoxification and removal of drugs and xenobiotics compounds [PMID 9668121]. About This Pathway In the course of sulfonation, inorganic sulfate must be activated prior to being transferred to an acceptor molecule [PMID 13851709]. In many organisms, including plants and mammals, 3'-phosphoadenylyl-sulfate (PAPS) is used as the universal sulfonate donor for all sulfotransferase reactions [PMID 13575436, 6107250]. The activation of inorganic sulfate to form PAPS is achieved by the concerted action of two enzymes. The first step is catalyzed by CPLX0-7428 (also known as ATP-sulfurylase) and involves the reaction of inorganic sulfate with ATP to form adenosine 5'-phosphosulfate (APS) and inorganic pyrophosphate (PPi). This enzyme has an unfavorable equilibrium (Keq ~ 10^-7 M) in the direction of APS formation, and it has been postulated that the reaction is driven by the hydrolysis of PPi by a ubiquitous inorganic pyrophosphatase [PMID 2821345]. In Escherichia coli K12 it was found that the enzymes couples the formation of APS to hydrolysis of GTP [PMID 8117661]. The second step is catalyzed by CPLX0-7428 and involves the reaction of APS with ATP to form PAPS and ADP. It should be mentioned that in plants most of the APS is used for biosynthesis of L-cysteine and L-methionine via the further reduction of APS to sulfide (see sulfate reduction II (assimilatory)). In mammals, however, all of the APS is converted to PAPS and used for sulfonation. In bacteria, fungi, yeast and plants the two enzymes are found as separate polypeptide chains. In mammals the enzymes are physically linked on a single bifunctional protein [PMID 8180221]. For an extensive list of sulfonation reactions using 3'-phosphoadenylyl-sulfate, please look at that compound's page.

Steps:
1. H+ + sulfate + ATP => adenosine 5'-phosphosulfate + diphosphate (EC 2.7.7.4; SULFATE-ADENYLYLTRANS-RXN)
   enzyme: sulfate adenylyltransferase, encoded by Zm00030ab056890, Zm00030ab089250, Zm00030ab169600, Zm00030ab216310, Zm00030ab225110
2. adenosine 5'-phosphosulfate + ATP => H+ + 3'-phosphoadenylyl-sulfate + ADP (EC 2.7.1.25; ADENYLYLSULFKIN-RXN)
   enzyme: adenylyl-sulfate kinase, encoded by Zm00030ab107350, Zm00030ab166300, Zm00030ab327230, Zm00030ab403450

Genes (9): Zm00030ab056890, Zm00030ab089250, Zm00030ab169600, Zm00030ab216310, Zm00030ab225110, Zm00030ab107350, Zm00030ab166300, Zm00030ab327230, Zm00030ab403450
